Organism: Ostreococcus lucimarinus
Source: MapMan bin assignment (Mercator4 X4, Ensembl Plants 39)

Genes assigned to this bin (1):
- OSTLU_41102 (hypothetical protein)

MapMan bin: Vesicle trafficking > autophagosome formation > ATG1-13 autophagosome assembly control complex > ATG1 kinase component
Identifier: 22.5.1.1
Parent bin: Vesicle trafficking > autophagosome formation > ATG1-13 autophagosome assembly control complex
